LILRA5: predicted functional interactions
Reactome functional interaction network. Organism: Homo sapiens.

LILRA5 has a predicted functional interaction (classifier score) with CD300A (0.92), CD300C (0.94), CD300E (0.93), LILRA1 (0.91), LILRA6 (0.92), LILRB2 (0.95), LILRB3 (0.91).